Gut microbiome atlas model msp_0199: Butanoate metabolism
Organism: Muribaculaceae bacterium sp6 (metagenomic species pangenome msp_0199)
5 reactions.
The model file names no subsystems; reactions are grouped by the subsystem or pathway that their identifiers have in BiGG, VMH, KEGG or MetaCyc, so a group may be only a fragment of its pathway.

1. Butanoyl-CoA:orthophosphate butanoyltransferase, EC 2.3.1.19
   Phosphate + H+ + Butyryl-CoA ⇌ CoA + Butanoylphosphate  (cytosol)

2. 4-Hydroxybutanoate:NAD+ oxidoreductase, EC 1.1.1.61
   NADH + H+ + 4-Oxobutanoate → NAD + 4-Hydroxybutanoate  (cytosol)

3. acetyl-CoA: 4-hydroxybutanoate CoA transferase, EC 2.8.3.-
   Acetyl-CoA + 4-Hydroxybutanoate ⇌ Acetate + 4-Hydroxybutyryl-CoA  (cytosol)

4. 4-hydroxybutyryl-CoA dehydratase, EC 4.2.1.120
   4-Hydroxybutyryl-CoA ⇌ H2O + 3-Butenoyl-CoA  (cytosol)

5. Vinylacetyl-CoA delta3-delta2-isomerase, EC 5.3.3.3
   3-Butenoyl-CoA ⇌ Crotonyl-CoA  (cytosol)